Gut microbiome atlas model msp_1695: Pyruvate metabolism
Organism: unclassified Clostridiales 2 (metagenomic species pangenome msp_1695)
9 reactions.
The model file names no subsystems; reactions are grouped by the subsystem or pathway that their identifiers have in BiGG, VMH, KEGG or MetaCyc, so a group may be only a fragment of its pathway.

1. ATP:pyruvate,orthophosphate phosphotransferase, EC 2.7.9.1
   PPi + AMP + Phosphoenolpyruvate → ATP + Phosphate + Pyruvate + H+  (cytosol)

2. Pyruvate:oxygen 2-oxidoreductase (phosphorylating), EC 1.2.3.3
   O2 + Phosphate + Pyruvate + 2 H+ → CO2 + H2O2 + Acetylphosphate  (cytosol)

3. Acetyl-CoA:formate C-acetyltransferase, EC 2.3.1.54
   CoA + Pyruvate → Acetyl-CoA + Formate  (cytosol)

4. (S)-Malate:NADP+ oxidoreductase(oxaloacetate-decarboxylating), EC 1.1.1.38, 1.1.1.39, 1.1.1.40, 4.1.1.3
   NAD + L-Malate ⇌ NADH + CO2 + Pyruvate  (cytosol)

5. (S)-Malate:NADP+ oxidoreductase(oxaloacetate-decarboxylating), EC 1.1.1.38, 1.1.1.39, 1.1.1.40, 4.1.1.3
   NADP + L-Malate ⇌ NADPH + CO2 + Pyruvate  (cytosol)

6. Oxaloacetate carboxy-lyase, EC 4.1.1.3
   Oxaloacetate + H+ → CO2 + Pyruvate  (cytosol)

7. S-(2-Hydroxyacyl)glutathione hydrolase, EC 3.1.2.6
   H2O + (R)-S-Lactoylglutathione → GSH + H+ + D-Lactate  (cytosol)

8. NTP:pyruvate O2-phosphotransferase, EC 2.7.1.40
   Phosphoenolpyruvate + NDP → Pyruvate + NTP  (cytosol)

9. (R)-Lactaldehyde:NAD+ oxidoreductase, EC 1.1.1.78, 1.1.1.79, 1.1.1.21
   NADH + H+ + 2-Oxopropanal → NAD + D-Lactaldehyde  (cytosol)